One subsystem of EMBL GEMs Sphingomonas rubra CGMCC 1 9113, a genome-scale metabolic model of Sphingomonas rubra CGMCC 1 9113: 16 reactions and 7 genes.
The model file names no subsystems; reactions are grouped by the subsystem or pathway that their identifiers have in BiGG, VMH, KEGG or MetaCyc, so a group may be only a fragment of its pathway.

1. Lysine oxygenase, EC 1.13.12.2
   L-Lysine + O2 → CO2 + H+ + H2O + 5-Aminopentanamide  (cytosol)

2. APENTAMAH, EC 3.5.1.30
   H2O + 5-Aminopentanamide → 5-Aminopentanoate + Ammonia  (cytosol)

3. 5-aminopentanoate:2-oxoglutarate aminotransferase, EC 2.6.1.48
   2-Oxoglutarate + 5-Aminopentanoate ⇌ L-Glutamate + 5-Oxopentanoate  (cytosol)

4. 2 aminoadipate transaminase, EC 2.6.1.39
   L-Glutamate + 2 Oxoadipate ⇌ 2-Oxoglutarate + L 2 Aminoadipate  (cytosol)

5. D Lysine2 oxoglutarate aminotransferase
   2-Oxoglutarate + D-Lysine ⇌ D-Glutamate + 6-Amino-2-oxohexanoate  (cytosol)

6. PPD2CSPp spontaneous cyclization reaction
   6-Amino-2-oxohexanoate ⇌ H2O + Delta1-Piperideine-2-carboxylate  (cytosol)

7. L PipecolateNADP 2 oxidoreductase, EC 1.5.1.21
   H+ + Nicotinamide adenine dinucleotide phosphate - reduced + Delta1-Piperideine-2-carboxylate → Nicotinamide adenine dinucleotide phosphate + L-Pipecolate  (cytosol)
   Genes: WP_093332441.1

8. L Pipecolateoxygen 1 6 oxidoreductase, EC 1.5.3.7
   O2 + L-Pipecolate → H+ + Hydrogen peroxide + 2,3,4,5-Tetrahydropyridine-2-carboxylate  (cytosol)

9. AAPSAS, EC 1.2.1.31, 1.4.1.18
   H+ + H2O + 2,3,4,5-Tetrahydropyridine-2-carboxylate ⇌ L 2 Aminoadipate 6 semialdehyde  (cytosol)

10. L-aminoadipate-semialdehyde dehydrogenase (NADH), EC 1.2.1.31
   H2O + Nicotinamide adenine dinucleotide + L 2 Aminoadipate 6 semialdehyde → 2 H+ + Nicotinamide adenine dinucleotide - reduced + L 2 Aminoadipate  (cytosol)

11. Glutarate-semialdehyde:NAD+ oxidoreductase, EC 1.2.1.20
   H2O + Nicotinamide adenine dinucleotide + 5-Oxopentanoate → 2 H+ + Nicotinamide adenine dinucleotide - reduced + Glutarate  (cytosol)
   Genes: WP_093333737.1 or WP_093333870.1

12. Glutaryl-CoA synthetase, EC 6.2.1.6
   ATP + Coenzyme A + Glutarate → ADP + Phosphate + Glutaryl-CoA  (cytosol)
   Genes: WP_093333081.1

13. Glutaryl-CoA dehydrogenase (citosol), EC 1.3.99.7
   Flavin adenine dinucleotide oxidized + H+ + Glutaryl-CoA → Crotonoyl-CoA + CO2 + Flavin adenine dinucleotide reduced  (cytosol)
   Genes: WP_093329801.1

14. Lysine racemase, EC 5.1.1.9
   L-Lysine ⇌ D-Lysine  (cytosol)

15. 2 Oxoadipatelipoamde 2 oxidoreductase decarboxylating and acceptor succinylating, EC 1.2.4.2
   H+ + 2 Oxoadipate + Lipoamide → CO2 + S-Glutaryldihydrolipoamide  (cytosol)
   Genes: WP_093333078.1

16. Glutaryl CoAdihydrolipoamide S succinyltransferase, EC 2.3.1.61
   Coenzyme A + S-Glutaryldihydrolipoamide → Dihydrolipoamide + Glutaryl-CoA  (cytosol)
   Genes: WP_093333080.1

Subsystem: Lysine metabolism